Base excision repair - Penicillium rubens
KEGG pathway pcs03410
Organism: Penicillium rubens (Eukaryotes > Fungi > Ascomycetes > Eurotiomycetes)
Derived from the reference map by orthology, which does not show that the pathway is active here.
Class: Genetic Information Processing > Replication and repair

Base excision repair (BER) is the predominant DNA damage repair pathway for the processing of small base lesions, derived from oxidation and alkylation damages. BER is normally defined as DNA repair initiated by lesion-specific DNA glycosylases and completed by either of the two sub-pathways: short-patch BER where only one nucleotide is replaced and long-patch BER where 2-13 nucleotides are replaced. Each sub-pathway of BER relies on the formation of protein complexes that assemble at the site of the DNA lesion and facilitate repair in a coordinated fashion. This process of complex formation appears to provide an increase in specificity and efficiency to the BER pathway, thereby facilitating the maintenance of genome integrity by preventing the accumulation of highly toxic repair intermediates.

[Genes]
* N7525_004555: uncharacterized protein [K01247; EC 3.2.2.21]
* N7525_001018: uncharacterized protein [K02324; EC 2.7.7.7]
* N7525_007712: uncharacterized protein [K02325; EC 2.7.7.7]
* N7525_006644: uncharacterized protein [K02327; EC 2.7.7.7]
* N7525_003427: uncharacterized protein [K02328]
* N7525_006907: uncharacterized protein [K02332; EC 2.7.7.7]
* N7525_006640: uncharacterized protein [K03504]
* N7525_006515: uncharacterized protein [K03505]
* N7525_007707: uncharacterized protein [K03648; EC 3.2.2.27]
* N7525_001952: 8-oxoguanine DNA glycosylase N-terminal [K03660; EC 3.2.2.-, 4.2.99.18]
* N7525_009220: uncharacterized protein [K04799; EC 3.1.-.-]
* N7525_010779: uncharacterized protein [K04802]
* N7525_000182: uncharacterized protein [K08073; EC 3.1.3.32, 2.7.1.78]
* N7525_005713: uncharacterized protein [K10563; EC 3.2.2.23, 4.2.99.18]
* N7525_003794: uncharacterized protein [K10747; EC 6.5.1.1, 6.5.1.6, 6.5.1.7]
* N7525_009831: uncharacterized protein [K10754]
* N7525_002069: uncharacterized protein [K10755]
* N7525_009151: uncharacterized protein [K10755]
* N7525_007989: uncharacterized protein [K10756]
* N7525_009834: uncharacterized protein [K10756]
* N7525_005278: uncharacterized protein [K10771; EC 3.1.11.2]
* N7525_010035: uncharacterized protein [K10773; EC 3.2.2.-, 4.2.99.18]
* N7525_002196: uncharacterized protein [K10798, K28005; EC 2.4.2.-, 2.4.2.30]
* N7525_008322: uncharacterized protein [K10798; EC 2.4.2.-]
* N7525_006709: uncharacterized protein [K10863; EC 3.6.1.70, 3.6.1.71, 3.6.1.72]
* N7525_006068: uncharacterized protein [K20813; EC 3.2.2.29]
